# Cell wall organisation > pectin > homogalacturonan > modification and degradation > pectin methylesterase

Organism: Solanum lycopersicum
Source: MapMan bin assignment (MapMan store resource 539)

Genes assigned to this bin (64):
LOC101243787 LOC101244375 LOC101244677 LOC101244818 LOC101245115 LOC101245713 LOC101245743 LOC101246061 LOC101247796 LOC101247960 LOC101248083 LOC101248642 LOC101253120 LOC101255775 LOC101256106 LOC101257682 LOC101258375 LOC101260091 LOC101260282 LOC101260585 LOC101260787 LOC101260795 LOC101260834 LOC101260967 LOC101261266
LOC101261426 LOC101261743 LOC101262904 LOC101263475 LOC101264501 LOC101266668 LOC101268168 LOC101268391 LOC104648548 LOC109119119 PE1 PME2.1 PME3 Solyc01g067420 Solyc01g068120 Solyc01g091060 Solyc01g099940 Solyc01g099950 Solyc01g099960 Solyc02g062150 Solyc02g075620 Solyc02g080200 Solyc02g083830 Solyc03g078090 Solyc03g123630
Solyc05g047590 Solyc05g053680 Solyc05g054360 Solyc06g009180 Solyc06g009190 Solyc08g078640 Solyc09g059980 Solyc09g075330 Solyc09g091730 Solyc10g049440 Solyc10g077135 Solyc10g083820 Solyc11g051020 Solyc11g070175

Identifier: 21.3.1.2.1
Parent bin: Cell wall organisation > pectin > homogalacturonan > modification and degradation
